One subsystem of EMBL GEMs Thiomicrorhabdus arctica DSM 13458, a genome-scale metabolic model of Thiomicrorhabdus arctica DSM 13458: 123 reactions and 94 genes.
The model file names no subsystems; reactions are grouped by the subsystem or pathway that their identifiers have in BiGG, VMH, KEGG or MetaCyc, so a group may be only a fragment of its pathway.

reaction | equation | compartment | EC | gene rule | PMID
4-Hydroxy-L-threonine kinase | 4-Hydroxy-L-threonine + ATP -> ADP + H+ + O-Phospho-4-hydroxy-L-threonine | cytosol | 2.7.1 | - | -
O-Phospho-4-hydroxy-L-threonine:2-oxoglutarate aminotransferase | L-Glutamate + 2-Oxo-3-hydroxy-4-phosphobutanoate <-> 2-Oxoglutarate + O-Phospho-4-hydroxy-L-threonine | cytosol | 2.6.1.52 | WP_019556287.1 | -
Pyridoxine 5'-phosphate synthase | 1-deoxy-D-xylulose 5-phosphate + NAD+ + O-Phospho-4-hydroxy-L-threonine -> CO2 + H+ + 2 H2O + NADH + Pyridoxine 5'-phosphate + Phosphate | cytosol | - | WP_019556613.1 and WP_019556839.1 | -
Pyridoxine 5'-phosphate oxidase | O2 + Pyridoxine 5'-phosphate -> Hydrogen peroxide + Pyridoxal 5'-phosphate | cytosol | 1.4.3.5 | WP_019557034.1 | -
D-alanine transaminase | D-Alanine + Pyridoxal 5'-phosphate -> Pyridoxamine 5'-phosphate + Pyruvate | cytosol | - | WP_019556406.1 | -
Hypothetical enyme | H2O + Pyridoxamine 5'-phosphate -> Phosphate + Pyridoxamine | cytosol | 3.1.3.74 | - | -
Pyridoxamine 5'-phosphate oxidase | H2O + O2 + Pyridoxamine 5'-phosphate -> Hydrogen peroxide + Ammonium + Pyridoxal 5'-phosphate | cytosol | 1.4.3.5 | WP_019557034.1 | -
Alanine transaminase | L-Alanine + Pyridoxal 5'-phosphate -> Pyridoxamine 5'-phosphate + Pyruvate | cytosol | - | WP_019556406.1 | -
Pyridoxal 5-phosphate phosphatase | H2O + Pyridoxal 5'-phosphate -> Phosphate + Pyridoxal | cytosol | 3.1.3.74 | WP_019557922.1 | -
Pyridoxal kinase | ATP + Pyridoxal -> ADP + H+ + Pyridoxal 5'-phosphate | cytosol | 2.7.1.35 | - | -
4-aminobenzoate synthase | 4-amino-4-deoxychorismate -> 4-Aminobenzoate + H+ + Pyruvate | cytosol | 4.1.3.38 | WP_019556653.1 or WP_083917292.1 | -
Dihydropteroate synthase | 4-Aminobenzoate + 6-hydroxymethyl-dihydropterin pyrophosphate -> Dihydropteroate + Diphosphate | cytosol | 2.5.1.15 | WP_019555918.1 | -
Dihydrofolate synthase | ATP + Dihydropteroate + L-Glutamate -> ADP + 7,8-Dihydrofolate + H+ + Phosphate | cytosol | 6.3.2.17 | WP_019555911.1 | -
Dihydrofolate reductase | 7,8-Dihydrofolate + H+ + NADPH <-> NADP+ + 5,6,7,8-Tetrahydrofolate | cytosol | 1.5.1.3 | WP_019555775.1 or WP_019557954.1 | -
S-adenosylmethione:2-demthylmenaquinole methyltransferase (menaquinone 8) | 2-Demethylmenaquinol 8 + S-Adenosyl-L-methionine -> S-Adenosyl-L-homocysteine + H+ + Menaquinol 8 | cytosol | 2.1.1.163 | WP_019556987.1 | -
4-amino-2-methyl-5-phosphomethylpyrimidine synthetase | 5-amino-1-(5-phospho-D-ribosyl)imidazole + H2O -> 4-Amino-2-methyl-5-phosphomethylpyrimidine + 2 Formate + 4 H+ | cytosol | - | WP_019556335.1 | -
Phosphomethylpyrimidine kinase | 4-Amino-2-methyl-5-phosphomethylpyrimidine + ATP -> 2-Methyl-4-amino-5-hydroxymethylpyrimidine diphosphate + ADP | cytosol | 2.7.4.7 | WP_019557322.1 | -
Thiamine-phosphate diphosphorylase | 2-Methyl-4-amino-5-hydroxymethylpyrimidine diphosphate + 4-Methyl-5-(2-phosphoethyl)-thiazole + H+ -> Diphosphate + Thiamin monophosphate | cytosol | 2.5.1.3 | WP_019556119.1 or WP_019557322.1 | -
Thiamine-phosphate kinase | ATP + Thiamin monophosphate -> ADP + Thiamine diphosphate | cytosol | 2.7.4.16 | WP_019556399.1 or WP_019556767.1 | -
4-amino-2-methyl-5-phosphomethylpyrimidine synthetase | 5-amino-1-(5-phospho-D-ribosyl)imidazole + H2O + NAD+ -> 4-Amino-2-methyl-5-phosphomethylpyrimidine + 2 Formate + 3 H+ + NADH | cytosol | - | WP_019556335.1 | -
Aspartate 1-decarboxylase | L-Aspartate + H+ -> Beta-Alanine + CO2 | cytosol | 4.1.1.15 | WP_019556771.1 | -
Pantothenate synthase | Beta-Alanine + ATP + (R)-Pantoate -> AMP + H+ + (R)-Pantothenate + Diphosphate | cytosol | 6.3.2.1 | WP_019556772.1 | -
Pantothenate kinase | ATP + (R)-Pantothenate -> D-4'-Phosphopantothenate + ADP + H+ | cytosol | 2.7.1.33 | WP_019557881.1 | -
Phosphopantothenate-cysteine ligase | D-4'-Phosphopantothenate + CTP + L-Cysteine -> N-((R)-4-Phosphopantothenoyl)-L-cysteine + CMP + H+ + Diphosphate | cytosol | 6.3.2.5 | WP_019557918.1 | -
Phosphopantothenoylcysteine decarboxylase | N-((R)-4-Phosphopantothenoyl)-L-cysteine + H+ -> CO2 + Pantetheine 4'-phosphate | cytosol | 4.1.1.36 | WP_019557918.1 | -
Pantetheine-phosphate adenylyltransferase | ATP + H+ + Pantetheine 4'-phosphate -> Dephospho-CoA + Diphosphate | cytosol | 2.7.7.3 | WP_019557900.1 | -
Dephospho-CoA kinase | ATP + Dephospho-CoA -> ADP + CoA + H+ | cytosol | 2.7.1.24 | WP_019555798.1 | -
L-aspartate oxidase | L-Aspartate + Ubiquinone-8 -> H+ + Iminoaspartate + Ubiquinol-8 | cytosol | - | WP_019556621.1 | -
Quinolinate synthase | Dihydroxyacetone phosphate + Iminoaspartate -> 2 H2O + Phosphate + Quinolinate | cytosol | 2.5.1.72 | WP_026329607.1 | -
Nicotinate-nucleotide diphosphorylase (carboxylating) | 2 H+ + 5-Phospho-alpha-D-ribose 1-diphosphate + Quinolinate -> CO2 + Nicotinate D-ribonucleotide + Diphosphate | cytosol | 2.4.2.19 | WP_019556525.1 | -
L-aspartate oxidase | L-Aspartate + Fumarate -> H+ + Iminoaspartate + Succinate | cytosol | 1.5.99 | WP_019556621.1 | -
L-aspartate oxidase | L-Aspartate + O2 -> H+ + Hydrogen peroxide + Iminoaspartate | cytosol | 1.4.3.16 | WP_019556621.1 | -
Biotin synthase (ala-L producing) | L-Cysteine + Dethiobiotin -> L-Alanine + Biotin + 2 H+ | cytosol | - | WP_033394625.1 | -
Biotin synthase | Dethiobiotin + 2 Sulfur <-> Biotin + Hydrogen sulfide | cytosol | 2.8.1.6 | - | -
Biotin synthase | S-Adenosyl-L-methionine + Dethiobiotin + Sulfur -> Biotin + 5'-Deoxyadenosine + H+ + L-Methionine | cytosol | 2.8.1.6 | WP_033394625.1 | -
5'-deoxyadenosine nuclosidase | 5'-Deoxyadenosine + H2O -> 5'-deoxyribose + Adenine | cytosol | - | - | -
Chorismate pyruvate lyase | Chorismate -> 4-Hydroxybenzoate + Pyruvate | cytosol | 4.1.3.40 | WP_019557514.1 | -
Hydroxybenzoate octaprenyltransferase | 4-Hydroxybenzoate + All-trans-Octaprenyl diphosphate -> 3-Octaprenyl-4-hydroxybenzoate + Diphosphate | cytosol | 2.5.1.39 | WP_019557527.1 | -
Octaprenyl-hydroxybenzoate decarboxylase | 3-Octaprenyl-4-hydroxybenzoate + H+ -> 2-Octaprenylphenol + CO2 | cytosol | 4.1.1.98 | - | -
2-Octaprenylphenol hydroxylase | 2-Octaprenylphenol + 0.5 O2 -> 2-Octaprenyl-6-hydroxyphenol | cytosol | - | WP_019556989.1 | -
Cyclic pyranopterin monophosphate synthase | GTP + H2O -> Cyclic pyranopterin monophosphate + Diphosphate | cytosol | 4.1.99.18 | - | -
Molybdopterin synthase | Cyclic pyranopterin monophosphate + Cu2+ + 2 MoaD Protein with thiocarboxylate -> 5 H+ + 2 MoaD Protein with carboxylate + Molybdopterin | cytosol | - | WP_019557307.1 and WP_033394631.1 | -
Molybdopterin synthase sulfurylase | ATP + H+ + MoaD Protein with carboxylate -> MoaD Protein with bound AMP + Diphosphate | cytosol | - | WP_019557002.1 | -
MoaD sulfuration (nadh, assumed) | IscS with bound sulfur + MoaD Protein with bound AMP + NADH -> AMP + IscS sulfur acceptor protein + MoaD Protein with thiocarboxylate + NAD+ | cytosol | - | - | -
ISC Cysteine desulfuration | L-Cysteine + IscS sulfur acceptor protein -> L-Alanine + IscS with bound sulfur | cytosol | - | - | -
Molybdopterin adenylyltransferase | ATP + H+ + Molybdopterin -> Adenylated molybdopterin + Diphosphate | cytosol | 2.7.7.75 | WP_019555860.1 | -
Bis-molybdenum cofactor synthase | Molybdenum cofactor + Adenylated molybdopterin -> AMP + Bis-molybdenum cofactor + Cu2+ | cytosol | - | WP_019557305.1 | -
Bis-molybdopterin guanine dinucleotide synthase (single GDP) | Bis-molybdenum cofactor + GTP + H+ -> Bis-molybdopterin mono-guanine dinucleotide + Diphosphate | cytosol | - | WP_019557413.1 | -
Bis-molybdopterin guanine dinucleotide synthase | Bis-molybdopterin mono-guanine dinucleotide + GTP + H+ -> Bis-molybdopterin guanine dinucleotide + Diphosphate | cytosol | - | WP_019557413.1 | -
Molybdenum cofactor synthase | 2 H+ + Molybdate + Adenylated molybdopterin -> AMP + Cu2+ + H2O + Molybdenum cofactor | cytosol | - | WP_019557305.1 | -
3,4-Dihydroxy-2-butanone-4-phosphate synthase | D-Ribulose 5-phosphate -> 3,4-dihydroxy-2-butanone 4-phosphate + Formate + H+ | cytosol | 4.1.99.12 | WP_019556402.1 | -
Riboflavin synthase | 4-(1-D-Ribitylamino)-5-aminouracil + 3,4-dihydroxy-2-butanone 4-phosphate -> 6,7-Dimethyl-8-(1-D-ribityl)lumazine + 2 H2O + Phosphate | cytosol | 2.5.1.78 | WP_019556401.1 | -
Riboflavin synthase | 2 6,7-Dimethyl-8-(1-D-ribityl)lumazine -> 4-(1-D-Ribitylamino)-5-aminouracil + Riboflavin | cytosol | 2.5.1.9 | WP_019556403.1 | -
Riboflavin kinase | ATP + Riboflavin -> ADP + FMN + H+ | cytosol | 2.7.1.26 | WP_019557667.1 | -
FMN adenylyltransferase | ATP + FMN + H+ -> FAD + Diphosphate | cytosol | 2.7.7.2 | WP_019557667.1 | -
FMN reductase | FMN + H+ + NADH -> Reduced FMN + NAD+ | cytosol | 1.5.1.42 | WP_019556451.1 or WP_019557331.1 | -
FMN reductase | FMN + H+ + NADPH -> Reduced FMN + NADP+ | cytosol | 1.5.1.39 | WP_019557331.1 | -
1-Deoxy-D-xylulose kinase | ATP + 1-deoxy-D-xylulose -> ADP + 1-deoxy-D-xylulose 5-phosphate + H+ | cytosol | 2.7.1 | - | -
Thiazole phosphate synthesis | ATP + L-Cysteine + 1-deoxy-D-xylulose 5-phosphate + L-Tyrosine -> 4-Methyl-5-(2-phosphoethyl)-thiazole + L-Alanine + AMP + CO2 + H+ + H2O + Diphosphate + 4-Hydroxy-benzyl alcohol | cytosol | - | WP_019556332.1 or WP_019556399.1 | -
Erythrose 4-phosphate dehydrogenase | D-Erythrose 4-phosphate + H2O + NAD+ <-> 4-Phospho-D-erythronate + 2 H+ + NADH | cytosol | 1.2.1.72 | WP_019557159.1 or WP_019557951.1 | -
Erythronate 4-phosphate (4per) dehydrogenase | 4-Phospho-D-erythronate + NAD+ <-> H+ + NADH + 2-Oxo-3-hydroxy-4-phosphobutanoate | cytosol | 1.1.1.290 | WP_019557699.1 | -
FAD reductase | FAD + H+ + NADH -> FADH2 + NAD+ | cytosol | 1.5.1.45 | WP_019557331.1 | -
Fe(III) reduction | FADH2 + 2 Fe3+ -> FAD + 2 Fe2+ + 2 H+ | cytosol | - | WP_019557331.1 | -
Ferrochelatase | Fe2+ + Protoporphyrin -> 2 H+ + Protoheme | cytosol | 4.99.1.1 | WP_019557955.1 | -
SUF [2Fe-2S] Synthesis II | ATP + FADH2 + 2 Fe2+ + H2O + SufBCD with bound [2Fe-2S] cluster + 2 SufSE with bound sulfur -> ADP + FAD + 7 H+ + Phosphate + SufBCD with two bound [2Fe-2S] clusters + 2 SufSE sulfur acceptor complex | cytosol | - | - | -
SUF [4Fe-4S] Reduction | FADH2 + 2 H+ + SufBCD with two bound [2Fe-2S] clusters -> FAD + SufBCD with bound [4Fe-4S] cluster | cytosol | - | WP_019555784.1 and WP_019555785.1 and WP_026329536.1 | -
SUF [4Fe-4S] Transfer | 4 H+ + SufBCD with bound [4Fe-4S] cluster -> [4Fe-4S] iron-sulfur cluster + SufBCD scaffold complex | cytosol | - | - | -
Lipoate synthase | [4Fe-4S] iron-sulfur cluster + 2 S-Adenosyl-L-methionine + H+ + NAD+ + Octanoate (protein bound) -> [2Fe-2S] iron-sulfur cluster + 2 5'-Deoxyadenosine + 2 Fe2+ + Lipoate (protein bound) + 2 L-Methionine + NADH | cytosol | - | WP_019556828.1 | -
Biotin synthase | [2Fe-2S] iron-sulfur cluster + S-Adenosyl-L-methionine + Dethiobiotin -> [2Fe-1S] desulfurated iron-sulfur cluster + Biotin + 5'-Deoxyadenosine + H+ + L-Methionine | cytosol | - | WP_033394625.1 | -
SUF [2Fe-2S] regeneration | [2Fe-1S] desulfurated iron-sulfur cluster + ATP + H2O + SufBCD scaffold complex + SufSE with bound sulfur -> ADP + 5 H+ + Phosphate + SufBCD with bound [2Fe-2S] cluster + SufSE sulfur acceptor complex | cytosol | - | WP_019555784.1 and WP_019555785.1 and WP_019555787.1 and WP_019556810.1 and WP_026329536.1 | -
SUF Cysteine desulfuration | L-Cysteine + SufSE sulfur acceptor complex -> L-Alanine + SufSE with bound sulfur | cytosol | - | WP_019555787.1 and WP_019556810.1 | -
Sirohydrochlorin ferrochelatase | Fe2+ + Sirohydrochlorin -> 3 H+ + Siroheme | cytosol | 4.99.1.4 | WP_019557415.1 | -
GDP diphosphokinase | ATP + GDP -> AMP + H+ + Guanosine 3',5'-bis(diphosphate) | cytosol | 2.7.6.5 | WP_019556254.1 or WP_019557509.1 | -
Guanosine-3',5'-bis(diphosphate) 3'-diphosphatase | H2O + Guanosine 3',5'-bis(diphosphate) -> GDP + Diphosphate | cytosol | 3.1.7.2 | WP_019557509.1 | -
Gamma-glutamylcysteine synthetase | ATP + L-Cysteine + L-Glutamate -> ADP + Gamma-L-Glutamyl-L-cysteine + H+ + Phosphate | cytosol | 6.3.2.2 | - | -
Glutathione synthetase | ATP + Gamma-L-Glutamyl-L-cysteine + Glycine -> ADP + Reduced glutathione + H+ + Phosphate | cytosol | 6.3.2.3 | WP_019557586.1 | -
Formaldehyde glutathione ligase (spontaneous) | Formaldehyde + Reduced glutathione <-> Hydroxymethylglutathione | cytosol | 4.4.1.22 | none (spontaneous) | -
Formaldehyde dehydrogenase | Hydroxymethylglutathione + NAD+ <-> S-Formylglutathione + H+ + NADH | cytosol | 1.1.1, 1.1.1.284 | WP_019557843.1 | -
S-Formylglutathione hydralase | S-Formylglutathione + H2O -> Formate + Reduced glutathione + H+ | cytosol | 3.1.2.12 | WP_019557842.1 | -
Glutathione oxidoreductase | Oxidized glutathione + H+ + NADPH <-> 2 Reduced glutathione + NADP+ | cytosol | 1.8.1.7 | WP_019557316.1 | -
Glutathione hydralase (periplasmic) | Reduced glutathione + H2O -> Cys-Gly + L-Glutamate | periplasm | 3.4.19, 3.4.19.13 | WP_019555716.1 | -
GTP cyclohydrolase I | GTP + H2O -> 2-Amino-4-hydroxy-6-(erythro-1,2,3-trihydroxypropyl)dihydropteridine triphosphate + Formate + H+ | cytosol | 3.5.4.16 | WP_019557947.1 | -
Dihydroneopterin triphosphate pyrophosphatase | 2-Amino-4-hydroxy-6-(erythro-1,2,3-trihydroxypropyl)dihydropteridine triphosphate + H2O -> Dihydroneopterin monophosphate + H+ + Diphosphate | cytosol | 3.6.1.67 | WP_019555797.1 or WP_019556518.1 or WP_019557244.1 or WP_019557830.1 | -
Dihydroneopterin monophosphate dephosphorylase | Dihydroneopterin monophosphate + H2O -> Dihydroneopterin + Phosphate | cytosol | 3.6.1.- | WP_019556518.1 or WP_019557244.1 or WP_019557830.1 | -
Dihydroneopterin aldolase reversible | Dihydroneopterin <-> 6-hydroxymethyl dihydropterin + Glycolaldehyde | cytosol | 4.1.2.25 | WP_019557601.1 | -
6-hydroxymethyl-dihydropterin pyrophosphokinase | 6-hydroxymethyl dihydropterin + ATP -> 6-hydroxymethyl-dihydropterin pyrophosphate + AMP + H+ | cytosol | 2.7.6.3 | WP_019556774.1 | -
GTP cyclohydrolase II (25drapp) | GTP + 3 H2O -> 2,5-Diamino-6-(ribosylamino)-4-(3H)-pyrimidinone 5'-phosphate + Formate + 2 H+ + Diphosphate | cytosol | 3.5.4.25 | WP_019556402.1 | -
Diaminohydroxyphosphoribosylaminopryrimidine deaminase (25drapp) | 2,5-Diamino-6-(ribosylamino)-4-(3H)-pyrimidinone 5'-phosphate + H+ + H2O -> 5-Amino-6-(5'-phosphoribosylamino)uracil + Ammonium | cytosol | 3.5.4.26 | WP_019556404.1 | -
5-amino-6-(5-phosphoribosylamino)uracil reductase | 5-Amino-6-(5'-phosphoribosylamino)uracil + H+ + NADPH -> 5-Amino-6-(5'-phosphoribitylamino)uracil + NADP+ | cytosol | 1.1.1.193 | WP_019556404.1 | -
Pyrimidine phosphatase | 5-Amino-6-(5'-phosphoribitylamino)uracil + H2O -> 4-(1-D-Ribitylamino)-5-aminouracil + Phosphate | cytosol | 3.1.3.- | - | -
GTP diphosphokinase | ATP + GTP -> AMP + Guanosine 3'-diphosphate 5'-triphosphate + H+ | cytosol | 2.7.6.5 | WP_019556254.1 | -
Guanosine 3'-diphosphate 5'-triphosphate 3'-diphosphatase | Guanosine 3'-diphosphate 5'-triphosphate + H2O -> GTP + Diphosphate | cytosol | 3.1.7.2 | WP_019557509.1 | -
Guanosine-5'-triphosphate,3'-diphosphate diphosphatase | Guanosine 3'-diphosphate 5'-triphosphate + H2O -> H+ + Phosphate + Guanosine 3',5'-bis(diphosphate) | cytosol | 3.6.1.40 | WP_019557937.1 | -
Hydroxymethylpyrimidine kinase (ATP) | 4-Amino-5-hydroxymethyl-2-methylpyrimidine + ATP -> 4-Amino-2-methyl-5-phosphomethylpyrimidine + ADP + H+ | cytosol | 2.7.1.49 | WP_019557322.1 | -
Isopentenyl-diphosphate D-isomerase | Isopentenyl diphosphate <-> Dimethylallyl diphosphate | cytosol | 5.3.3.2 | WP_019555710.1 | -
Dimethylallyltranstransferase | Dimethylallyl diphosphate + Isopentenyl diphosphate -> Geranyl diphosphate + Diphosphate | cytosol | 2.5.1.1 | WP_019556393.1 | -
Geranyltranstransferase | Geranyl diphosphate + Isopentenyl diphosphate -> Farnesyl diphosphate + Diphosphate | cytosol | 2.5.1.10 | WP_019556393.1 | -
Octaprenyl pyrophosphate synthase | Farnesyl diphosphate + 5 Isopentenyl diphosphate -> All-trans-Octaprenyl diphosphate + 5 Diphosphate | cytosol | 2.5.1.90 | WP_019557058.1 | -
1,4-dihydroxy-2-naphthoate octaprenyltransferase | 1,4-Dihydroxy-2-naphthoate + All-trans-Octaprenyl diphosphate -> 2-Demethylmenaquinone 8 + CO2 + H+ + Diphosphate | cytosol | - | - | -
S-adenosylmethione:2-demethylmenaquinone methyltransferase | 2-Demethylmenaquinone 8 + S-Adenosyl-L-methionine -> S-Adenosyl-L-homocysteine + H+ + Menaquinone 8 | cytosol | - | WP_019556987.1 | -
L-aspartate oxidase | L-Aspartate + Menaquinone 8 -> H+ + Iminoaspartate + Menaquinol 8 | cytosol | - | WP_019556621.1 | -
Undecaprenyl diphosphate synthase | Farnesyl diphosphate + 8 Isopentenyl diphosphate -> 8 Diphosphate + Undecaprenyl diphosphate | cytosol | 2.5.1, 2.5.1.31, 2.5.1. | WP_019556194.1 | -
Lipoyl(octanoyl) transferase | H+ + Octanoyl-ACP (n-C8:0ACP) -> Acyl carrier protein + Octanoate (protein bound) | cytosol | - | WP_019556827.1 | -
3-methyl-2-oxobutanoate hydroxymethyltransferase | 3-Methyl-2-oxobutanoate + H2O + 5,10-Methylenetetrahydrofolate -> 2-Dehydropantoate + 5,6,7,8-Tetrahydrofolate | cytosol | 2.1.2.11 | WP_019556773.1 | -
2-dehydropantoate 2-reductase | 2-Dehydropantoate + H+ + NADPH -> NADP+ + (R)-Pantoate | cytosol | 1.1.1.169 | - | -
NAD diphosphatase | H2O + NAD+ -> AMP + 2 H+ + NMN | cytosol | 3.6.1.9 | WP_019556239.1 | -
Nicotinamide-nucleotide adenylyltransferase | ATP + H+ + NMN -> NAD+ + Diphosphate | cytosol | 2.7.7.18 | WP_019557657.1 | -
NAD kinase | ATP + NAD+ -> ADP + H+ + NADP+ | cytosol | 2.7.1.23 | WP_019555956.1 | -
NAD synthase (nh3) | ATP + Deamino-NAD+ + Ammonium -> AMP + H+ + NAD+ + Diphosphate | cytosol | 6.3.1.5 | WP_019556530.1 | -
Naphthoate synthase | O-Succinylbenzoyl-CoA -> CoA + 1,4-Dihydroxy-2-naphthoate | cytosol | 4.1.3.36 | WP_019556151.1 | -
Ribosylnicotinamide kinase | ATP + N Ribosylnicotinamide C11H15N2O5 -> ADP + H+ + NMN | cytosol | 2.7.1.22 | - | -
Coproporphyrinogen oxidase (O2 required) | Coproporphyrinogen III + 2 H+ + O2 -> 2 CO2 + 2 H2O + Protoporphyrinogen IX | cytosol | 1.3.3.3 | WP_019557851.1 | -
Protoporphyrinogen oxidase (aerobic) | 1.5 O2 + Protoporphyrinogen IX -> 3 H2O + Protoporphyrin | cytosol | 1.3.3.4 | WP_019556324.1 or WP_019557001.1 | -
Oxygen Independent coproporphyrinogen-III oxidase | 2 S-Adenosyl-L-methionine + Coproporphyrinogen III -> 2 CO2 + 2 5'-Deoxyadenosine + 2 L-Methionine + Protoporphyrinogen IX | cytosol | 1.3.99.22 | WP_019557399.1 or WP_019557682.1 | -
Glutamate-1-semialdehyde aminotransferase | L-Glutamate 1-semialdehyde <-> 5-Amino-4-oxopentanoate | cytosol | 5.4.3.8 | WP_019556118.1 | -
Porphobilinogen synthase | 2 5-Amino-4-oxopentanoate -> H+ + 2 H2O + Porphobilinogen | cytosol | 4.2.1.24 | WP_019557311.1 | -
Hydroxymethylbilane synthase | H2O + 4 Porphobilinogen -> Hydroxymethylbilane + 4 Ammonium | cytosol | 4.3.1.8 | WP_019557336.1 | -
Uroporphyrinogen-III synthase | Hydroxymethylbilane -> H2O + Uroporphyrinogen III | cytosol | 4.2.1.75 | WP_019557335.1 | -
Uroporphyrinogen methyltransferase | 2 S-Adenosyl-L-methionine + Uroporphyrinogen III -> 2 S-Adenosyl-L-homocysteine + Dihydrosirohydrochlorin + H+ | cytosol | 2.1.1.107 | WP_019557415.1 | -
Sirohydrochlorin dehydrogenase (NAD) | Dihydrosirohydrochlorin + NAD+ -> H+ + NADH + Sirohydrochlorin | cytosol | 1.3.1.76 | WP_019557415.1 | -
Uroporphyrinogen decarboxylase (uroporphyrinogen III) | 4 H+ + Uroporphyrinogen III -> 4 CO2 + Coproporphyrinogen III | cytosol | 4.1.1.37 | WP_019557393.1 | -
Glutamyl-tRNA reductase | L-Glutamyl-tRNA(Glu) + H+ + NADPH -> L-Glutamate 1-semialdehyde + NADP+ + TRNA (Glu) | cytosol | 1.2.1.70 | WP_019556999.1 | -
Glutamyl-tRNA synthetase | ATP + L-Glutamate + TRNA (Glu) -> AMP + L-Glutamyl-tRNA(Glu) + Diphosphate | cytosol | 6.1.1.24 | WP_033394396.1 | -

Genes: WP_019556653.1, WP_083917292.1, WP_019556406.1, WP_019556987.1, WP_019556335.1, WP_019556404.1, WP_019556771.1, WP_019556621.1, WP_019557305.1, WP_019557413.1, WP_033394625.1, WP_019557514.1, WP_019557851.1, WP_019557399.1, WP_019557682.1, WP_019556402.1, WP_019555775.1, WP_019557954.1, WP_019555911.1, WP_019557601.1, WP_019555918.1, WP_019556393.1, WP_019556518.1, WP_019557244.1, WP_019557830.1, WP_019555797.1, WP_019555798.1, WP_019557159.1, WP_019557951.1, WP_019557331.1, WP_019557843.1, WP_019557955.1, WP_019557667.1, WP_019556451.1, WP_019556118.1, WP_019556254.1, WP_019557509.1, WP_019556999.1, WP_033394396.1, WP_019557316.1, WP_019555716.1, WP_019557586.1, WP_019557947.1, WP_019557937.1, WP_019557527.1, WP_019557336.1, WP_019557322.1, WP_019556774.1, WP_019555710.1, WP_019556827.1, WP_019556828.1, WP_019556773.1, WP_019555860.1, WP_019557307.1, WP_033394631.1, WP_019557002.1, WP_019556239.1, WP_019555956.1, WP_019556530.1, WP_019557657.1, WP_019556525.1, WP_019556151.1, WP_019557058.1, WP_019556287.1, WP_019556989.1, WP_019556772.1, WP_019557034.1, WP_019556613.1, WP_019556839.1, WP_019557699.1, WP_019557881.1, WP_019557311.1, WP_019557918.1, WP_019556324.1, WP_019557001.1, WP_019557900.1, WP_019557922.1, WP_026329607.1, WP_019556401.1, WP_019556403.1, WP_019555784.1, WP_019555785.1, WP_019555787.1, WP_019556810.1, WP_026329536.1, WP_019557842.1, WP_019557415.1, WP_019556332.1, WP_019556399.1, WP_019556767.1, WP_019556119.1, WP_019556194.1, WP_019557335.1, WP_019557393.1

Subsystem: Cofactor and Prosthetic Group Biosynthesis